MapMan bin: Photosynthesis > photophosphorylation > ATP synthase complex > membrane CF0 subcomplex
Species: Vanilla planifolia
Database: MapMan bin assignment (PLAZA 5.0)
Identifier: 1.1.9.1
Parent bin: Photosynthesis > photophosphorylation > ATP synthase complex
Child terms with annotated genes: Photosynthesis > photophosphorylation > ATP synthase complex > membrane CF0 subcomplex > subunit b_ (2)

Photosynthesis > photophosphorylation > ATP synthase complex > membrane CF0 subcomplex > subunit b_ (2):
HPP92_017015, HPP92_017087
